Flagellar assembly - Lysobacter gummosus
KEGG pathway lgu02040
Organism: Lysobacter gummosus (Prokaryotes > Bacteria > other Gammaproteobacteria > Lysobacter)
Projected from a reference pathway through KEGG orthologs, so not all of it need apply to this organism.
Class: Cellular Processes > Cell motility

[Genes]
* fliE (LG3211_4590): flagellar hook-basal body complex protein FliE [K02408]
* fliF (LG3211_4591): flagellar M-ring protein FliF [K02409]
* LG3211_4593: hypothetical protein [K02411]
* fliI (LG3211_4594): flagellum-specific ATP synthase [K02412; EC 7.4.2.8]
* LG3211_4600: surface presentation of antigens family protein [K02417]
* LG3211_0216: flagellar biosynthesis, FliO family protein [K02418]
* LG3211_4601: flagellar biosynthesis, FliO family protein [K02418]
* fliP (LG3211_4602): flagellar biosynthetic protein FliP [K02419]
* LG3211_4579: bacterial export, 3 family protein [K02420]
* LG3211_4580: bacterial export, 1 family protein [K02421]
* LG3211_4582: FHIPEP family protein [K02400]
* LG3211_4581: flhB HrpN YscU SpaS family protein [K02401]
* LG3211_4588: hypothetical protein [K02387]
* flgC (LG3211_4589): flagellar basal-body rod protein FlgC [K02388]
* LG3211_4597: flagellar hook capping - N-terminal region family protein [K02389]
* LG3211_4598: flagellar hook-basal body family protein [K02390]
* LG3211_4583: flagellar hook-basal body family protein [K02391]
* LG3211_4584: flagellar hook-basal body family protein [K02392]
* LG3211_4586: flagellar L-ring family protein [K02393]
* LG3211_4587: flagellar P-ring family protein [K02394]
* rpoD (LG3211_4926): RNA polymerase sigma factor RpoD [K03086]
* rpoN (LG3211_1237): RNA polymerase sigma-54 factor [K03092]
* LG3211_4603: RNA polymerase sigma factor, sigma-70 family protein [K02405]
